D-alanine biosynthesis in Arenibacter palladensis

Class: Amino-acid biosynthesis. Proteins placed by automatic annotation (unreviewed entries).

Sub-pathway: D-alanine from L-alanine
Step 1 of 1: alanine racemase (EC 5.1.1.1). Genes: SAMN03080594_101649 (A0A1M4UJY7)
  L-alanine = D-alanine [RHEA:20249]
